Gluconeogenesis in Pontibacillus chungwhensis BH030062

Class: Carbohydrate biosynthesis. Proteins placed by automatic annotation (unreviewed entries).

Member: fructose-bisphosphatase (EC 3.1.3.11). Genes: fbp (N780_07660, A0A0A2UT89)
  beta-D-fructose 1,6-bisphosphate + H2O = beta-D-fructose 6-phosphate + phosphate [RHEA:11064]
Member: glucose-6-phosphate isomerase (EC 5.3.1.9). Genes: pgi (N780_18915, A0A0A2UY38)
  alpha-D-glucose 6-phosphate = beta-D-fructose 6-phosphate [RHEA:11816]
Member: triose-phosphate isomerase (EC 5.3.1.1). Genes: tpiA (N780_18095, A0A0A2UTC4)
  D-glyceraldehyde 3-phosphate = dihydroxyacetone phosphate [RHEA:18585]
Member: phosphoenolpyruvate carboxykinase (ATP) (EC 4.1.1.49). Genes: pckA (N780_10030, A0A0A2UTI4)
  oxaloacetate + ATP = phosphoenolpyruvate + ADP + CO2 [RHEA:18617]
Member: L-serine ammonia-lyase (EC 4.3.1.17). Genes: N780_10740 (A0A0A2V206)
  L-serine = pyruvate + NH4(+) [RHEA:19169]
